# Cyanoamino acid metabolism - Gallibacterium anatis
KEGG pathway gan00460
Organism: Gallibacterium anatis (Prokaryotes > Bacteria > other Gammaproteobacteria > Gallibacterium)
Genes are placed on KEGG's reference pathway by orthology. The organism may not use every step.
Class: Metabolism > Metabolism of other amino acids

Reactions:
- L-Aspartate => L-Asparagine. ATP + L-Aspartate + Ammonia <=> AMP + Diphosphate + L-Asparagine (R00483, EC 6.3.1.1). Catalysed by aspartate--ammonia ligase: UMN179_01125.
- 3-Cyano-L-alanine => gamma-Glutamyl-beta-cyanoalanine. 3-Cyano-L-alanine + L-Glutamate <=> gamma-Glutamyl-beta-cyanoalanine + H2O (R03970, EC 2.3.2.2). Catalysed by gamma-glutamyltranspeptidase / glutathione hydrolase: UMN179_01959.
- 3-Aminopropiononitrile => gamma-Glutamyl-beta-aminopropiononitrile. 3-Aminopropiononitrile + L-Glutamate <=> gamma-Glutamyl-beta-aminopropiononitrile + H2O (R03971, EC 2.3.2.2). Catalysed by gamma-glutamyltranspeptidase / glutathione hydrolase: UMN179_01959.
- Glycine <=> L-Serine. 5,10-Methylenetetrahydrofolate + Glycine + H2O <=> Tetrahydrofolate + L-Serine (R00945, EC 2.1.2.1). Catalysed by glycine hydroxymethyltransferase: UMN179_00690.
